[NiFe] hydrogenase maturation in Berryella intestinalis

Class: Protein modification. Proteins placed by automatic annotation (unreviewed entries).

Member. Genes: JI75_07945 (A0A0A8B5J3)
  C-terminal L-cysteinyl-[HypE protein] + carbamoyl phosphate + ATP + H2O = C-terminal S-carboxamide-L-cysteinyl-[HypE protein] + AMP + phosphate + diphosphate + H(+) [RHEA:55636]
